External stimuli response > light > UV-A/blue light > cryptochrome-mediated photoperception > cryptochrome photoreceptor (CRY)
Marchantia polymorpha, MapMan bin assignment (MapMan store resource 538)

Identifier: 26.1.2.1.1
Parent bin: External stimuli response > light > UV-A/blue light > cryptochrome-mediated photoperception

Genes assigned to this bin (1):
- mapoly0094s0027
